Organism: Compostibacillus humi. Proteins placed by automatic annotation (unreviewed entries).

Sub-pathway: FAD from FMN
Step 1 of 1: FAD synthase (EC 2.7.7.2); riboflavin kinase (EC 2.7.1.26). Genes: ribC (GCM10010978_04020, A0A8J3EIX2)
  FMN + ATP + H(+) = FAD + diphosphate [RHEA:17237]
  riboflavin + ATP = FMN + ADP + H(+) [RHEA:14357]

Pathway: FAD biosynthesis (cofactor biosynthesis) in Compostibacillus humi.
